# Acarbose and validamycin biosynthesis - Prevotella melaninogenica
KEGG pathway pmz00525
Organism: Prevotella melaninogenica (Prokaryotes > Bacteria > Bacteroidota > Prevotella)
Derived from the reference map by orthology, which does not show that the pathway is active here.
Class: Metabolism > Biosynthesis of other secondary metabolites

## Reactions
D-Glucose 1-phosphate => dTDP-glucose. dTTP + D-Glucose 1-phosphate <=> Diphosphate + dTDP-glucose (R02328, EC 2.7.7.24). Catalysed by glucose-1-phosphate thymidylyltransferase: rfbA (HMPREF0659_A5611).
dTDP-glucose => dTDP-4-oxo-6-deoxy-D-glucose. dTDP-glucose <=> dTDP-4-oxo-6-deoxy-D-glucose + H2O (R06513, EC 4.2.1.46). Catalysed by dTDP-glucose 4,6-dehydratase: rfbB (HMPREF0659_A6853).
